MapMan bin: RNA biosynthesis > RNA polymerase III-dependent transcription > TFIIIe transcription factor complex > component RPC31
Species: Triticum aestivum
Database: MapMan bin assignment (PLAZA 5.0)
Identifier: 15.4.5.3
Parent bin: RNA biosynthesis > RNA polymerase III-dependent transcription > TFIIIe transcription factor complex

Genes assigned to this bin (3):
- LOC123040999 (DNA-directed RNA polymerase III subunit rpc31)
- LOC123052115 (glutamic acid-rich protein)
- LOC123185001 (glutamic acid-rich protein)
